Riboflavin metabolism - Corynebacterium variabile
KEGG pathway cva00740
Organism: Corynebacterium variabile (Prokaryotes > Bacteria > Actinomycetota > Corynebacterium)
Genes are placed on KEGG's reference pathway by orthology. The organism may not use every step.
Class: Metabolism > Metabolism of cofactors and vitamins

Riboflavin biosynthesis, plants and bacteria, GTP => riboflavin/FMN/FAD (module M00125, partly present)
(1) GTP => 2,5-Diamino-6-(5-phospho-D-ribosylamino)pyrimidin-4(3H)-one. GTP + 4 H2O <=> Formate + 2,5-Diamino-6-(5-phospho-D-ribosylamino)pyrimidin-4(3H)-one + 2 Orthophosphate (R00425, EC 3.5.4.25). Catalysed by 3,4-dihydroxy 2-butanone 4-phosphate synthase / GTP cyclohydrolase II: ribAB (CVAR_1490).
(2) 2,5-Diamino-6-(5-phospho-D-ribosylamino)pyrimidin-4(3H)-one => 5-Amino-6-(5'-phosphoribosylamino)uracil. 2,5-Diamino-6-(5-phospho-D-ribosylamino)pyrimidin-4(3H)-one + H2O <=> 5-Amino-6-(5'-phosphoribosylamino)uracil + Ammonia (R03459, EC 3.5.4.26). Catalysed by diaminohydroxyphosphoribosylaminopyrimidine deaminase / 5-amino-6-(5-phosphoribosylamino)uracil reductase: ribD (CVAR_1492).
(3) 5-Amino-6-(5'-phosphoribosylamino)uracil => 5-Amino-6-(5'-phospho-D-ribitylamino)uracil. 5-Amino-6-(5'-phospho-D-ribitylamino)uracil + NADP+ <=> 5-Amino-6-(5'-phosphoribosylamino)uracil + NADPH + H+ (R03458, EC 1.1.1.193). Catalysed by diaminohydroxyphosphoribosylaminopyrimidine deaminase / 5-amino-6-(5-phosphoribosylamino)uracil reductase: ribD.
(4) 5-Amino-6-(5'-phospho-D-ribitylamino)uracil => 5-Amino-6-(1-D-ribitylamino)uracil. Reaction R07280. No gene is listed for this step.
(5) New starting compound: D-Ribulose 5-phosphate => L-3,4-Dihydroxybutan-2-one 4-phosphate. D-Ribulose 5-phosphate <=> L-3,4-Dihydroxybutan-2-one 4-phosphate + Formate (R07281, EC 4.1.99.12). Catalysed by 3,4-dihydroxy 2-butanone 4-phosphate synthase / GTP cyclohydrolase II: ribAB.
(6) 5-Amino-6-(1-D-ribitylamino)uracil + L-3,4-Dihydroxybutan-2-one 4-phosphate => 6,7-Dimethyl-8-(D-ribityl)lumazine. 5-Amino-6-(1-D-ribitylamino)uracil + L-3,4-Dihydroxybutan-2-one 4-phosphate <=> 6,7-Dimethyl-8-(D-ribityl)lumazine + 2 H2O + Orthophosphate (R04457, EC 2.5.1.78). Catalysed by 6,7-dimethyl-8-ribityllumazine synthase: ribH (CVAR_1489).
(7) 6,7-Dimethyl-8-(D-ribityl)lumazine => Riboflavin. 2 6,7-Dimethyl-8-(D-ribityl)lumazine <=> Riboflavin + 5-Amino-6-(1-D-ribitylamino)uracil (R00066, EC 2.5.1.9). Catalysed by riboflavin synthase: ribC (CVAR_1491).
(8) Riboflavin => FMN. ATP + Riboflavin <=> ADP + FMN (R00549, EC 2.7.1.26). Catalysed by riboflavin kinase / FMN adenylyltransferase: CVAR_1635.
(9) FMN => FAD. ATP + FMN <=> Diphosphate + FAD (R00161, EC 2.7.7.2). Catalysed by riboflavin kinase / FMN adenylyltransferase: CVAR_1635.

Further reactions
- FMN => Reduced FMN. Reduced FMN + NADP+ <=> FMN + NADPH + H+ (R05706, EC 1.5.1.38). Catalysed by FMN reductase: CVAR_0646.
- Prenol => Dimethylallyl phosphate. Prenol + ATP <=> Dimethylallyl phosphate + ADP (R12897, EC 2.7.1.-). Catalysed by hydroxyethylthiazole kinase: thiM (CVAR_1311).
